Organism: Lactuca sativa
Source: MapMan bin assignment (PLAZA 5.0)

Genes assigned to this bin (1):
- Lsat_1_v5_gn_9_16901

MapMan bin: Protein homeostasis > autophagy > phagophore expansion > ATG12-ATG5-ATG16 conjugation system > ATG12-conjugation E2 protein (ATG10)
Identifier: 19.3.3.3.4
Parent bin: Protein homeostasis > autophagy > phagophore expansion > ATG12-ATG5-ATG16 conjugation system
